Sulfur metabolism - Brachybacterium huguangmaarense
KEGG pathway bhq00920
Organism: Brachybacterium huguangmaarense (Prokaryotes > Bacteria > Actinomycetota > Brachybacterium)
The steps and any description are KEGG's general ones. This genome's genes are matched to them by orthology.
Class: Metabolism > Energy metabolism

Cysteine biosynthesis, serine => cysteine (module M00021, complete in this genome)
1) L-Serine => O-Acetyl-L-serine. L-Serine + Acetyl-CoA <=> O-Acetyl-L-serine + CoA (R00586, EC 2.3.1.30). Catalysed by serine O-acetyltransferase: cysE (BRM3_14130).
2) O-Acetyl-L-serine + Hydrogen sulfide => L-Cysteine. O-Acetyl-L-serine + Hydrogen sulfide <=> L-Cysteine + Acetate (R00897, EC 2.5.1.47). Catalysed by cysteine synthase: BRM3_04650, cysK (BRM3_14125).

Further reactions
  Thiosulfate => Tetrathionate. 2 Thiosulfate + Decylubiquinone <=> Tetrathionate + Decylubiquinol (R07177, EC 1.8.5.2). Catalysed by thiosulfate dehydrogenase (quinone) large subunit: BRM3_13395.
  Thiosulfate => Sulfite. Thiosulfate + Cyanide ion <=> Sulfite + Thiocyanate (R01931, EC 2.8.1.1). Catalysed by thiosulfate/3-mercaptopyruvate sulfurtransferase: BRM3_04860, BRM3_05295.
  L-Homoserine => O-Succinyl-L-homoserine. Succinyl-CoA + L-Homoserine <=> CoA + O-Succinyl-L-homoserine (R01777, EC 2.3.1.46). Catalysed by homoserine O-acetyltransferase/O-succinyltransferase: BRM3_12905.
  Alkanesulfonate => Sulfite. Alkanesulfonate + Reduced FMN + Oxygen <=> Aldehyde + FMN + Sulfite + H2O (R07210, EC 1.14.14.5). Catalysed by FMN reductase: BRM3_02500.
  Methanesulfonic acid => Sulfite. Methanesulfonic acid + Reduced FMN + Oxygen <=> FMN + Sulfite + H2O + Formaldehyde (R10206, EC 1.14.14.34, 1.14.14.5). Catalysed by FMN reductase: BRM3_02500.

Modules complete in this genome
  Cysteine biosynthesis, serine => cysteine (M00021)
